# Nitrogen metabolism - Emiliania huxleyi
KEGG pathway ehx00910
Organism: Emiliania huxleyi (Eukaryotes > Protists > other Eukaryota > Haptophyta)
Genes are placed on KEGG's reference pathway by orthology. The organism may not use every step.
Class: Metabolism > Energy metabolism

The biological process of the nitrogen cycle is a complex interplay among different microorganisms catalyzing different reactions, where nitrogen is found in various oxidation states ranging from +5 in nitrate to -3 in ammonia. The core nitrogen cycle involves four reduction pathways and two oxidation pathways. Nitrogen fixation is the process of reducing atmospheric molecular nitrogen to ammonia, a biologically useful reduced form incorporated into amino acids and other vital compounds. The ability of fixing atmospheric nitrogen by the nitrogenase enzyme complex is present in restricted prokaryotes (diazotrophs). The other reduction pathways are assimilatory nitrate reduction and dissimilatory nitrate reduction both for conversion to ammonia, and denitrification. Denitrification is a respiration in which nitrate or nitrite is reduced as a terminal electron acceptor under low oxygen or anoxic conditions, producing gaseous nitrogen compounds (N2, NO and N2O) to the atmosphere. The two oxidation pathways are nitrification and anaerobic ammonium oxidation (anammox). Nitrification is the oxidation of ammonia (NH3) with oxygen into nitrite followed by the oxidation of nitrite into nitrate. The first step is performed by ammonia-oxidizing microorganisms (e.g., Nitrosomonas and Nitrosococcus) and the second step by nitrite-oxidizing microorganisms (e.g., Nitrobacter). Anammox is a biochemical process of oxidizing ammonium (NH4+) into dinitrogen gas (N2) using nitrite as an electron acceptor. It occurs in the anammoxosome, a membrane bound compartment inside the cytoplasm, of anammox bacteria (e.g., Planctomycetes).

Reactions
- Nitrite => Ammonia. Ammonia + 2 H2O + 6 Oxidized ferredoxin <=> Nitrite + 6 Reduced ferredoxin + 6 H+ (R00790, EC 1.7.7.1). Catalysed by ferredoxin-nitrite reductase: EMIHUDRAFT_428968, NII1 (EMIHUDRAFT_430293).
- Ammonia => L-Glutamine. ATP + L-Glutamate + Ammonia <=> ADP + Orthophosphate + L-Glutamine (R00253, EC 6.3.1.2). Catalysed by glutamine synthetase: GLN4 (EMIHUDRAFT_437187), GLN5 (EMIHUDRAFT_470023), GLN1 (EMIHUDRAFT_69253).
- L-Glutamine => L-Glutamate. 2 L-Glutamate + 2 Oxidized ferredoxin <=> L-Glutamine + 2-Oxoglutarate + 2 Reduced ferredoxin + 2 H+ (R00021, EC 1.4.7.1). Catalysed by glutamate synthase (ferredoxin): EMIHUDRAFT_225692.
- L-Glutamate <=> Ammonia. L-Glutamate + NAD+ + H2O <=> 2-Oxoglutarate + Ammonia + NADH + H+ (R00243, EC 1.4.1.2). Catalysed by glutamate dehydrogenase: EMIHUDRAFT_433762.
- L-Glutamate <=> Ammonia. L-Glutamate + NADP+ + H2O <=> 2-Oxoglutarate + Ammonia + NADPH + H+ (R00248, EC 1.4.1.13). Catalysed by glutamate synthase (NADPH) small chain: EMIHUDRAFT_449382, EMIHUDRAFT_469498.
- L-Glutamine => L-Glutamate. 2 L-Glutamate + NADP+ <=> L-Glutamine + 2-Oxoglutarate + NADPH + H+ (R00114, EC 1.4.1.13). Catalysed by glutamate synthase (NADPH) small chain: EMIHUDRAFT_449382, EMIHUDRAFT_469498.
- CO2 => HCO3-. HCO3- + H+ <=> CO2 + H2O (R10092, EC 4.2.1.1). Catalysed by carbonic anhydrase: EMIHUDRAFT_233460, EMIHUDRAFT_62679.
- HCO3- + Cyanate => Carbamate. Cyanate + H+ + HCO3- <=> CO2 + Carbamate (R03546, EC 4.2.1.104). Catalysed by cyanate lyase: EMIHUDRAFT_69646, EMIHUDRAFT_73978.
- Formamide => Ammonia + Formate. Formamide + H2O <=> Formate + Ammonia (R00524, EC 3.5.1.49). Catalysed by formamidase: AMI1 (EMIHUDRAFT_440936), AMI2 (EMIHUDRAFT_444643), AMI4 (EMIHUDRAFT_453687).
- Nitrile => Ammonia. Nitrile + 2 H2O <=> Carboxylate + Ammonia (R00540, EC 3.5.5.1). Catalysed by nitrilase: EMIHUDRAFT_443806.

Other genes on the map
- EMIHUDRAFT_195544: hypothetical protein [K02575]
- EMIHUDRAFT_246224: hypothetical protein [K02575]
- EMIHUDRAFT_311732: hypothetical protein [K02575]
- NRT1 (EMIHUDRAFT_361445): putative nitrate transporter [K02575]
- EMIHUDRAFT_440685: hypothetical protein [K02575]
- EMIHUDRAFT_62811: hypothetical protein [K02575]
- EMIHUDRAFT_73160: hypothetical protein [K02575]
